Organism: Ktedonospora formicarum. Proteins placed by automatic annotation (unreviewed entries).

Sub-pathway: heme O from protoheme
Step 1 of 1: heme o synthase (EC 2.5.1.141). Genes: ctaB (KSX_18800, A0A8J3HZX8)
  heme b + (2E,6E)-farnesyl diphosphate + H2O = Fe(II)-heme o + diphosphate [RHEA:28070]

Pathway: heme O biosynthesis (porphyrin-containing compound metabolism) in Ktedonospora formicarum.
